Alternate Carbon Metabolism in Saccharolobus islandicus L.S.2.15
Subsystem of KBase model GCF_000022385.1, a genome-scale metabolic model of Saccharolobus islandicus L.S.2.15. It holds 4 reactions and 4 genes.
The model file names no subsystems; reactions are grouped by the subsystem or pathway that their identifiers have in BiGG, VMH, KEGG or MetaCyc, so a group may be only a fragment of its pathway.

1. Lactose galactohydrolase (rxn00816_c0), EC 3.2.1.108, 3.2.1.23
   H2O + LACT ⇌ D-Glucose + Galactose  (cytosol)
   Genes: bgaS [LS215_RS12505]

2. Glycolate oxidase (rxn08655_c0)
   Glycolate + Ubiquinone-8 ⇌ Glyoxalate + Ubiquinol-8  (cytosol)
   Genes: LS215_RS11840 and LS215_RS11830 and LS215_RS11835

3. Glycolate oxidase (rxn08656_c0)
   Glycolate + Menaquinone 8 → Glyoxalate + Menaquinol 8  (cytosol)
   Genes: LS215_RS11840 and LS215_RS11830 and LS215_RS11835

4. Glycolate oxidase (rxn08657_c0)
   Glycolate + 2-Demethylmenaquinone 8 → Glyoxalate + 2-Demethylmenaquinol 8  (cytosol)
   Genes: LS215_RS11840 and LS215_RS11830 and LS215_RS11835